Pathway: Galactose metabolism - Aeromonas mytilicola subsp. aquatica
KEGG pathway amyq00052
Organism: Aeromonas mytilicola subsp. aquatica (Prokaryotes > Bacteria > other Gammaproteobacteria > Aeromonas)
Derived from the reference map by orthology, which does not show that the pathway is active here.
Only part of this genome's gene assignments is listed here.
Class: Metabolism > Carbohydrate metabolism

## Galactose degradation, Leloir pathway, galactose => alpha-D-glucose-1P (module M00632, partly present)
1. D-Galactose <=> alpha-D-Galactose (R10619, EC 5.1.3.3). Catalysed by aldose 1-epimerase: galM (ACFWHB_20320).
2. alpha-D-Galactose => alpha-D-Galactose 1-phosphate. ATP + alpha-D-Galactose <=> ADP + alpha-D-Galactose 1-phosphate (R01092, EC 2.7.1.6). Catalysed by galactokinase: galK (ACFWHB_20315).
3. alpha-D-Galactose 1-phosphate + UDP-glucose <=> UDP-alpha-D-galactose + D-Glucose 1-phosphate. Reaction R00955.
4. UDP-alpha-D-galactose <=> UDP-glucose. UDP-glucose <=> UDP-alpha-D-galactose (R00291, EC 5.1.3.2). Catalysed by UDP-glucose 4-epimerase: galE (ACFWHB_04965), galE (ACFWHB_20305).

## Further reactions
D-Tagatose 6-phosphate <=> D-Tagatose 1,6-bisphosphate. D-Tagatose 6-phosphate + ATP <=> D-Tagatose 1,6-bisphosphate + ADP (R03236, EC 2.7.1.11). Catalysed by 6-phosphofructokinase 1: pfkA (ACFWHB_10125).
D-Tagatose 6-phosphate <=> D-Tagatose 1,6-bisphosphate. CTP + D-Tagatose 6-phosphate <=> CDP + D-Tagatose 1,6-bisphosphate (R03237, EC 2.7.1.11). Catalysed by 6-phosphofructokinase 1: pfkA.
D-Tagatose 6-phosphate <=> D-Tagatose 1,6-bisphosphate. UTP + D-Tagatose 6-phosphate <=> UDP + D-Tagatose 1,6-bisphosphate (R03238, EC 2.7.1.11). Catalysed by 6-phosphofructokinase 1: pfkA.
D-Tagatose 6-phosphate <=> D-Tagatose 1,6-bisphosphate. ITP + D-Tagatose 6-phosphate <=> IDP + D-Tagatose 1,6-bisphosphate (R03239, EC 2.7.1.11). Catalysed by 6-phosphofructokinase 1: pfkA.
D-Galactose <=> D-Tagatose (R13545, EC 5.3.1.4). Catalysed by L-arabinose isomerase: araA (ACFWHB_12700).
Lactose => alpha-D-Glucose + D-Galactose. Lactose + H2O <=> alpha-D-Glucose + D-Galactose (R01678, EC 3.2.1.23). Catalysed by beta-galactosidase: ACFWHB_20295; evolved beta-galactosidase subunit alpha: ebgA (ACFWHB_00600).
alpha-D-Glucose <=> alpha-D-Glucose 6-phosphate. ATP + alpha-D-Glucose <=> ADP + alpha-D-Glucose 6-phosphate (R01786, EC 2.7.1.2). Catalysed by glucokinase: glk (ACFWHB_07045).
Galactan => D-Galactose. Galactan + H2O <=> D-Galactose + Galactan (R01105, EC 3.2.1.23). Catalysed by beta-galactosidase: ACFWHB_20295.
Sucrose => D-Glucose + D-Fructose. Sucrose + H2O <=> D-Fructose + D-Glucose (R00801, EC 3.2.1.20). Catalysed by alpha-glucosidase: malZ (ACFWHB_20555).
D-Glucose 1-phosphate <=> UDP-glucose. UTP + D-Glucose 1-phosphate <=> Diphosphate + UDP-glucose (R00289, EC 2.7.7.9). Catalysed by UTP--glucose-1-phosphate uridylyltransferase: galU (ACFWHB_17290).
D-Glucose 1-phosphate <=> alpha-D-Glucose 6-phosphate (R00959, EC 5.4.2.2). Catalysed by phosphoglucomutase: pgm (ACFWHB_14570).

## Modules complete in this genome
UDP-Gal biosynthesis, Gal => UDP-Gal (M00554)
